# Cellular respiration > tricarboxylic acid cycle > succinyl-CoA ligase heterodimer > subunit alpha

Organism: Chenopodium quinoa
Source: MapMan bin assignment (PLAZA 5.0)

Genes assigned to this bin (2):
- LOC110702094 (succinate--CoA ligase [ADP-forming] subunit alpha-2, mitochondrial-like)
- LOC110716262 (succinate--CoA ligase [ADP-forming] subunit alpha-2, mitochondrial-like)

Identifier: 2.3.5.1
Parent bin: Cellular respiration > tricarboxylic acid cycle > succinyl-CoA ligase heterodimer
